Pathway: hypermethioninemia pathway
Species: Chinchilla lanigera
Database: Rat Genome Database Pathway Ontology annotations
Description: An inborn metabolic disorder resulting from alterations in the methionine cycle/metabolic pathway.
Identifier: PW:0001868
Synonyms: isolated persistent hypermethioninemia pathway; MAT deficiency pathway; MAT I/III deficiency pathway; methionine adenosyltransferase deficiency pathway; methionine adenosyltransferase I/III deficiency pathway
Parent terms: is a inborn error of amino acid metabolism pathway
Evidence codes: ISO sequence orthology

Genes annotated directly: ISO from SMPDB (19):
Ahcy Amd1 Bhmt Cbs Chdh Cth Dnmt1 Il4i1 Mars1 Mat2a Mat2b Msrb2 Msrb3 Mtap Mtfmt Mthfr Mtr Shmt1 Srm
